Organism: Haliovirga abyssi IC12, genome GCF_030295325.1 (Fusobacteriota); 8 of 12 orthologous groups of one pathway present.

- RlmH, 23S rRNA pseudoU1915 N3-methylase RlmH (COG1576; EC 2.1.1.177): RDY08_RS05935 (WP_307903455.1, 155 aa)
  pseudouridine(1915) in 23S rRNA + S-adenosyl-L-methionine = N(3)-methylpseudouridine(1915) in 23S rRNA + S-adenosyl-L-homocysteine + H(+)
- RlmK, 23S rRNA G2069 N7-methylase RlmK or C1962 C5-methylase RlmI (COG1092; EC 2.1.1.264): RDY08_RS06845 (WP_307903630.1, 394 aa)
  guanosine(2069) in 23S rRNA + S-adenosyl-L-methionine = N(2)-methylguanosine(2069) in 23S rRNA + S-adenosyl-L-homocysteine + H(+)
- RlmL, 23S rRNA G2445 N2-methylase RlmL (COG0116; EC 2.1.1.173): RDY08_RS01800 (WP_307905433.1, 391 aa)
  guanosine(2445) in 23S rRNA + S-adenosyl-L-methionine = N(2)-methylguanosine(2445) in 23S rRNA + S-adenosyl-L-homocysteine + H(+)
- RlmN, 23S rRNA A2503 and tRNA A37 adenine C2-methylase RlmN (COG0820; EC 2.1.1.192): RDY08_RS05220 (WP_307905379.1, 349 aa)
  (1) adenosine(2503) in 23S rRNA + 2 reduced [2Fe-2S]-[ferredoxin] + 2 S-adenosyl-L-methionine = 2-methyladenosine(2503) in 23S rRNA + 5'-deoxyadenosine + L-methionine + 2 oxidized [2Fe-2S]-[ferredoxin] + S-adenosyl-L-homocysteine. (2) adenosine(37) in tRNA + 2 reduced [2Fe-2S]-[ferredoxin] + 2 S-adenosyl-L-methionine = 2-methyladenosine(37) in tRNA + 5'-deoxyadenosine + L-methionine + 2 oxidized [2Fe-2S]-[ferredoxin] + S-adenosyl-L-homocysteine
- RlhA, 23S rRNA C2501 and tRNA U34 5'-hydroxylation protein RlhA/YrrN/YrrO (COG0826): RDY08_RS03100 (WP_307904963.1, 743 aa), RDY08_RS05260 (WP_307905387.1, 404 aa)
- RluA, 23S rRNA- or tRNA-specific pseudouridine synthase RluA (COG0564; EC 5.4.99.28;EC 5.4.99.29): RDY08_RS01875 (WP_307904731.1, 282 aa), RDY08_RS06795 (WP_307903620.1, 287 aa), RDY08_RS08445 (WP_307903935.1, 308 aa), RDY08_RS09850 (WP_307904257.1, 285 aa), RDY08_RS10860 (WP_307905645.1, 302 aa)
  uridine(32) in tRNA = pseudouridine(32) in tRNA; uridine(746) in 23S rRNA = pseudouridine(746) in 23S rRNA
- MrnC, 23S rRNA maturation mini-RNase III (COG1939; EC 3.1.26.-): RDY08_RS08855 (WP_307904015.1, 129 aa)
- YhaM, 23S rRNA maturation 3'-5' exoribonuclease YhaM (COG3481): RDY08_RS02460 (WP_307904841.1, 272 aa)
Not found in this genome: RlmE (COG0293), RlmF (COG3129), RlmJ (COG2961), RlmM (COG2933)

Pathway or system: 23S rRNA modification.
